One subsystem of Gut microbiome atlas model msp_1023, a genome-scale metabolic model of unclassified Candidatus Gastranaerophilales (metagenomic species pangenome msp_1023): 10 reactions.
The model file names no subsystems; reactions are grouped by the subsystem or pathway that their identifiers have in BiGG, VMH, KEGG or MetaCyc, so a group may be only a fragment of its pathway.

reaction | equation | compartment | EC | gene rule | PMID
sn-Glycerol-3-phosphate:NAD+ 2-oxidoreductase | NADH + H+ + Glycerone-phosphate => NAD + Glycerol-3-phosphate | cytosol | 1.1.1.8, 1.1.1.94, 1.1.1.261 | - | -
CTP:sn-glycerol-3-phosphate cytidylyltransferase | CTP + Glycerol-3-phosphate <=> PPi + CDPglycerol | cytosol | 2.7.7.39 | - | -
CDPglycerol phosphoglycerohydrolase | H2O + CDPglycerol => CMP + Glycerol-3-phosphate | cytosol | 3.6.1.16 | - | -
CDPdiacylglycerol:sn-glycerol-3-phosphate 3-phosphatidyltransferase | Glycerol-3-phosphate + CDP-diacylglycerol => CMP + Phosphatidylglycerophosphate | cytosol | 2.7.8.5 | - | -
Phosphatidylglycerophosphate phosphohydrolase | H2O + Phosphatidylglycerophosphate => Phosphate + H+ + Phosphatidylglycerol | cytosol | 3.1.3.27 | - | -
cardiolipin synthase | 2 Phosphatidylglycerol <=> Glycerol + Cardiolipin | cytosol | 2.7.8.- | - | -
CTP:choline-phosphate cytidylyltransferase | CTP + Phosphocholine <=> PPi + CDPcholine | cytosol | 2.7.7.15 | - | -
Phosphatidylcholine phosphatidohydrolase | H2O + Lecithin => Choline + 1,2-diacyl-sn-glycerol 3-phosphate | cytosol | 3.1.4.4 | - | -
CTP:phosphatidate cytidyltransferase | CTP + 1,2-diacyl-sn-glycerol 3-phosphate <=> PPi + CDP-diacylglycerol | cytosol | 2.7.7.41 | - | -
Phosphatidylethanolamine phosphatidohydrolase | H2O + H+ + Phosphatidylethanolamine => Aminoethanol + 1,2-diacyl-sn-glycerol 3-phosphate | cytosol | 3.1.4.4 | - | -

Subsystem: Glycerophospholipid metabolism